Organism: Nitrosospira briensis. Proteins placed by automatic annotation (unreviewed entries).

Sub-pathway: D-ribose 5-phosphate from D-ribulose 5-phosphate (non-oxidative stage)
Step 1 of 1: ribose-5-phosphate isomerase (EC 5.3.1.6). Genes: rpiA (SAMN05216386_1450, A0A1I5ALW3)
  aldehydo-D-ribose 5-phosphate = D-ribulose 5-phosphate [RHEA:14657]

Sub-pathway: D-glyceraldehyde 3-phosphate and beta-D-fructose 6-phosphate from D-ribose 5-phosphate and D-xylulose 5-phosphate (non-oxidative stage)
Step 2 of 3: transaldolase (EC 2.2.1.2). Genes: tal (SAMN05216386_0971, A0A1I4Z0T3)
  D-sedoheptulose 7-phosphate + D-glyceraldehyde 3-phosphate = D-erythrose 4-phosphate + beta-D-fructose 6-phosphate [RHEA:17053]

Sub-pathway: D-ribulose 5-phosphate from D-glucose 6-phosphate (oxidative stage)
Step 1 of 3: glucose-6-phosphate dehydrogenase (NADP(+)) (EC 1.1.1.49); glucose-6-phosphate dehydrogenase [NAD(P)(+)] (EC 1.1.1.363). Genes: zwf (SAMN05216386_0029, A0A1I4XBE6), zwf (SAMN05216386_1420, A0A1I5AJF2)
  D-glucose 6-phosphate + NADP(+) = 6-phospho-D-glucono-1,5-lactone + NADPH + H(+) [RHEA:15841]
Step 2 of 3: 6-phosphogluconolactonase (EC 3.1.1.31). Genes: pgl (SAMN05216386_0976, A0A1I4Z149)
  6-phospho-D-glucono-1,5-lactone + H2O = 6-phospho-D-gluconate + H(+) [RHEA:12556]

Not placed at a step:
Other members. Genes: SAMN05216386_0972 (A0A1I4Z0T9), SAMN05216386_1419 (A0A1I5AJC9)

Pathway: pentose phosphate pathway (carbohydrate degradation) in Nitrosospira briensis.
